N(7)-methylguanine-tRNA biosynthesis in Saccharopolyspora rectivirgula

Class: tRNA modification. Proteins placed by automatic annotation (unreviewed entries).

Member: tRNA (guanine(46)-N(7))-methyltransferase (EC 2.1.1.33). Genes: trmB (GU90_01010, A0A073B346)
  guanosine(46) in tRNA + S-adenosyl-L-methionine = N(7)-methylguanosine(46) in tRNA + S-adenosyl-L-homocysteine [RHEA:42708]
